Organism: Amaranthus hypochondriacus
Source: AhypochondriacusCyc enzyme list, placed on PMN pathways by enzyme name (computationally predicted pathway/genome database)

Steps:
1. protoheme + 3 dioxygen + 6 reduced ferredoxin [iron-sulfur] cluster + 8 H+ => biliverdin-IX-α + Fe2+ + carbon monoxide + 6 oxidized ferredoxin [iron-sulfur] cluster + 3 H2O (EC 1.14.15.20)
   enzyme: heme oxygenase, encoded by AH014087, AH008618
2. biliverdin-IX-α + 2 reduced ferredoxin [iron-sulfur] cluster + 2 H+ => (3Z)-phytochromobilin + 2 oxidized ferredoxin [iron-sulfur] cluster (EC 1.3.7.4)
   enzyme: phytochromobilin:ferredoxin oxidoreductase, encoded by AH006863
3. (3Z)-phytochromobilin => (3E)-phytochromobilin (EC 5.2.1)
   no enzyme is linked to this step in the database

Genes (3): AH014087, AH008618, AH006863

Pathway name: phytochromobilin biosynthesis

Identifier: PWY-7170
Pathway class: Cofactor, Carrier, and Vitamin Biosynthesis
Linked pathways: protoheme -> heme b biosynthesis I (aerobic)
Evidence in the reference record: experimental
References: PMID 16428602

Summary (from the reference record of this pathway):
Phytochromes are photoreceptors that respond to red and far-red light in photosynthetic organisms. Phytochromes are dimeric proteins with each monomer covalently attached with a bilin chromophore [PMID 16387836, 20534495]. The plant bilin chromophore (3E)-phytochromobilin is synthesized from heme in the chloroplast. The assembly of phytochrome occurs in the cytoplasm. The committed step in phytochromobilin biosynthesis is catalyzed by heme oxygenase (HO). Although HOs with other regiospecificities were known from bacteria and insects, the Arabidopsis HOs were shown to only produce biliverdin (BV) IXalpha isomer from heme [PMID 19860740]. BV is subsequently reduced in plants to (3Z)- and (3E)-phytochromobilin [PMID 7744741]. It's not clear whether the isomerization of (3Z) to (3E)-phytochromobilin is enzyme catalyzed or spontaneous. Different BV reductases with unique double bond specificities found in different organisms divert BV to distinct end products, such as bilirubin in mammals, phycocyanobilin and phycoerythrobilin in cyanobacteria and red algae, and phytochromobilin in plants and green algae [PMID 11283349].
